Organism: Ficus carica

Inferred computationally, by protein orthology, from the curated rice pathway; names of forms and residue numbers follow that pathway's proteins.

Steps:

(1) leucodelphinidin+O2+alpha-ketoglutarate->delphinidin+H2O+CO2+succinate
Inputs: leucodelphinidin + O2 + 2OG
Outputs: delphinidin + H2O + CO2 + SUCCA
Compartment: cytosol
Catalyst: FCD_00006800, dioxygenase activity
Where:
  leucodelphinidin = flavan-3,3',4,4',5,5',7-heptol
  2OG = 2-oxoglutarate(2-)
  SUCCA = succinate(2-)

Members (1): FCD_00006800

Name of the pathway: Anthocyanin biosynthesis (delphinidin 3-O-glucoside)
Plant Reactome R-FCR-1119514; GO: anthocyanin-containing compound metabolic process (GO:0046283)

Parent pathway: Secondary metabolism